Pathway: Biotin metabolism - Halanaeroarchaeum sp. HSR-CO
KEGG pathway hahs00780
Organism: Halanaeroarchaeum sp. HSR-CO (Prokaryotes > Archaea > Methanobacteriota > Halanaeroarchaeum)
The steps and any description are KEGG's general ones. This genome's genes are matched to them by orthology.
Class: Metabolism > Metabolism of cofactors and vitamins

Biotin (vitamin H or vitamin B7) is the essential cofactor of biotin-dependent carboxylases, such as pyruvate carboxylase and acetyl-CoA carboxylase. Mammals cannot synthesize biotin, while in bacteria, fungi, and plants it is synthesized from pimelate thioester through different pathways. In E. coli and many organisms, pimelate thioester is derived from malonyl-ACP. The pathway starts with the methylation to malonyl-ACP methyl ester, followed by the fatty acid chain elongation cycle to form pimeloyl-ACP methyl ester, which is then demethylated to form pimeloyl-ACP. Pimeloyl-ACP is converted to biotin through the final four steps in the biotin bicyclic ring assembly, which are conserved among biotin-producing organisms. In B. subtilis, biotin is derived from pimeloyl-ACP formed by oxidative cleavage of long-chain acyl-ACPs. Some bacteria synthesize biotin from pimeloyl-CoA derived from pimelate. Biotin is covalently attached to biotin-dependent carboxylase by biotin protein ligase, also known as holocarboxylase synthase in mammals, to form an active holocarboxylase. After degradation of the biotinylated carboxylase into biocytin, it is further degraded by biotinidase to release free biotin, which is recycled in holocarboxylase synthesis. Biotin is catabolized by beta-oxidation of the valeric acid side chain or oxidation of sulfur in the heterocyclic ring.

## Reactions
  3-Ketoglutaryl-[acp] methyl ester => 3-Hydroxyglutaryl-[acp] methyl ester. 3-Ketoglutaryl-[acp] methyl ester + NADPH + H+ <=> 3-Hydroxyglutaryl-[acp] methyl ester + NADP+ (R10116, EC 1.1.1.100). Catalysed by 3-oxoacyl-[acyl-carrier protein] reductase: fabG2 (HSRCO_0039), fabG3 (HSRCO_0062), fabG8 (HSRCO_1463), fabG13 (HSRCO_2768).
  3-Ketopimeloyl-[acp] methyl ester => 3-Hydroxypimeloyl-[acp] methyl ester. 3-Ketopimeloyl-[acp] methyl ester + NADPH + H+ <=> 3-Hydroxypimeloyl-[acp] methyl ester + NADP+ (R10120, EC 1.1.1.100). Catalysed by 3-oxoacyl-[acyl-carrier protein] reductase: fabG2, fabG3, fabG8, fabG13.
  Biotin => Biotinyl-5'-AMP. ATP + Biotin <=> Diphosphate + Biotinyl-5'-AMP (R01074, EC 6.3.4.15). Catalysed by BirA family transcriptional regulator, biotin operon repressor / biotin---[acetyl-CoA-carboxylase] ligase: birA (HSRCO_2261).
  Biotinyl-5'-AMP => Holo-[carboxylase]. Biotinyl-5'-AMP + Apo-[carboxylase] <=> AMP + Holo-[carboxylase] (R05145, EC 6.3.4.15). Catalysed by BirA family transcriptional regulator, biotin operon repressor / biotin---[acetyl-CoA-carboxylase] ligase: birA.

## Compounds on the reference map, across all species
L-Lysine; Urea; Biotin; 7,8-Diaminononanoate; Pimeloyl-CoA; 8-Amino-7-oxononanoate; Malonyl-[acyl-carrier protein]; Biotinyl-CoA; Dethiobiotin; Pimelate; Biocytin; Biotinyl-5'-AMP; Holo-[carboxylase]; Malonyl-[acp] methyl ester; Pimeloyl-[acyl-carrier protein]; Pimeloyl-[acyl-carrier protein] methyl ester; 3-Ketoglutaryl-[acp] methyl ester; 3-Hydroxyglutaryl-[acp] methyl ester; Enoylglutaryl-[acp] methyl ester; Glutaryl-[acp] methyl ester; 3-Ketopimeloyl-[acp] methyl ester; 3-Hydroxypimeloyl-[acp] methyl ester; Enoylpimeloyl-[acp] methyl ester; Bisnorbiotin; Tetranorbiotin; Biotin sulfoxide; Biotin sulfone; Long-chain acyl-[acyl-carrier protein]; 8-Amino-7-(carboxyamino)nonanoate

## Related pathways
  Fatty acid biosynthesis; Lysine degradation
